Aromatic amino acid biosynthesis in Coxiella burnetii Dugway 5J108-111

Genome GCF_000017105.1 (Gammaproteobacteria); 17 of 23 orthologous groups present.

- AroG1, 3-deoxy-D-arabino-heptulosonate 7-phosphate (DAHP) synthase (COG0722; EC 2.5.1.54): CBUD_RS05340 (WP_011996894.1, 360 aa)
- AroB, 3-dehydroquinate synthetase (COG0337; EC 4.2.3.4): CBUD_RS00615 (WP_011996422.1, 359 aa)
- AroD, 3-dehydroquinate dehydratase (COG0710; EC 4.2.1.10): CBUD_RS10820 (WP_005772174.1, 233 aa)
- AroE, Shikimate 5-dehydrogenase (COG0169; EC 1.1.1.25): CBUD_RS00660 (WP_011996427.1, 272 aa)
- AroK, Shikimate kinase (COG0703; EC 2.7.1.71): CBUD_RS00610 (WP_011996421.1, 179 aa)
- AroA, 5-enolpyruvylshikimate-3-phosphate synthase (COG0128; EC 2.5.1.19): CBUD_RS07685 (WP_011997137.1, 438 aa)
- AroC, Chorismate synthase (COG0082; EC 4.2.3.5): CBUD_RS04700 (WP_011996841.1, 352 aa)
- PheA, Chorismate mutase (COG1605; EC 5.4.99.5): CBUD_RS05335 (WP_005768571.1, 100 aa), CBUD_RS10780 (WP_005769874.1, 136 aa)
- PheA2, Prephenate dehydratase (COG0077; EC 4.2.1.51): CBUD_RS05330 (WP_005768572.1, 191 aa)
- TyrA, Prephenate dehydrogenase (COG0287; EC 1.3.1.12): CBUD_RS05325 (WP_011996893.1, 258 aa)
- TrpE, Anthranilate/para-aminobenzoate synthases component I (COG0147): CBUD_RS06235 (WP_080512921.1, 463 aa), CBUD_RS07315 (WP_011997093.1, 430 aa)
- PabA, Anthranilate/para-aminobenzoate synthase component II (glutamine amidotransferase) (COG0512): CBUD_RS00510 (WP_005770266.1, 201 aa), CBUD_RS06240 (WP_259431110.1, 194 aa)
- TrpD, Anthranilate phosphoribosyltransferase glycosyltransferase domain (COG0547; EC 2.4.2.18): CBUD_RS06245 (WP_043880903.1, 333 aa)
- TrpF, Phosphoribosylanthranilate isomerase (COG0135; EC 5.3.1.24): CBUD_RS11730 (WP_011996998.1, 600 aa)
- TrpC, Indole-3-glycerol phosphate synthase (COG0134; EC 4.1.1.48): CBUD_RS06250 (WP_011996997.1, 257 aa)
- TrpA, Tryptophan synthase alpha chain (COG0159; EC 4.2.1.20): CBUD_RS06260 (WP_010958043.1, 267 aa)
- TrpB, Tryptophan synthase beta chain (COG0133; EC 4.2.1.20): CBUD_RS11730 (WP_011996998.1, 600 aa)
Not found in this genome: AroGA (COG2876), AroG2 (COG3200), AroQ (COG0757), AroK2 (COG1685), AroH (COG4401), TrpB2 (COG1350)
